phosphatidylcholine biosynthesis I

Organism: Prunus avium
Source: SweetcherryCyc enzyme list, placed on PMN pathways by enzyme name (computationally predicted pathway/genome database)

Reaction steps:
1. choline + ATP => H+ + phosphocholine + ADP (EC 2.7.1.32; CHOLINE-KINASE-RXN)
   enzyme: choline kinase, encoded by PAV_SC0000404.1_G040.1.MK
2. H+ + phosphocholine + CTP => CDP-choline + diphosphate (EC 2.7.7.15; 2.7.7.15-RXN)
   enzyme: CTP:phosphocholine cytidylyltransferase, encoded by PAV_SC0004835.1_G020.1.MK, PAV_SC0001543.1_G020.1.MK, PAV_CO4063235.1_G010.1.BR
3. a 1,2-diacyl-sn-glycerol + CDP-choline => a phosphatidylcholine + CMP + H+ (EC 2.7.8.2; RXN-5781)
   enzyme: diacylglycerol cholinephosphotransferase, encoded by PAV_SC0001518.1_G810.1.MK, PAV_SC0002183.1_G040.1.MK, PAV_SC0002183.1_G050.1.MK, PAV_SC0000557.1_G1030.1.MK

Genes (8): CK1, PAV_SC0004835.1_G020.1.MK, PAV_SC0001543.1_G020.1.MK, PAV_CO4063235.1_G010.1.BR, PAV_SC0001518.1_G810.1.MK, PAV_SC0002183.1_G040.1.MK, PAV_SC0002183.1_G050.1.MK, PAV_SC0000557.1_G1030.1.MK

Identifier: PWY3O-450
Synonyms: CDP-choline pathway; Kennedy pathway
Pathway class: Phosphatidylcholine Biosynthesis
Evidence in the reference record: author statement, computational
References: PMID 16807089

Summary (from the reference record of this pathway):
General Background Phosphatidylcholine is one of the major constituents of membrane phospholipids in eukaryotes (see superpathway of phospholipid biosynthesis II (plants)). It is also present in the membranes of some bacteria. The phosphatidylcholine biosynthetic pathways vary among different organisms. At least four alternative routes have been reported in plants (see 1-4 below, [PMID 16666397, 16666464, 11115895, 7998981, 15147879]). Additional routes were reported in animals and yeast (see 1 and 5 below, [PMID 438165, 16246068] and reviewed in [PMID 18204095, 17010666]) and bacteria (see 1, 5 and 6 below, [PMID 10858449, 14756787] and reviewed in [PMID 14663079, 20656373]). 1) The first pathway (depicted here) is a branch of the Kennedy pathway for the de novo biosynthesis of phosphatidylethanolamine (a phosphatidylethanolamine) and phosphatidylcholine (a phosphatidylcholine) in eukaryotes (reviewed in [PMID 20503434]) (see also phosphatidylethanolamine biosynthesis II). 2) The second pathway (phosphatidylcholine biosynthesis II) depends on three consecutive N-methylation steps that are carried out on phospho-bases, phosphoethanolamine, phospho-N-methylethanolamine, and phospho-N-dimethylethanolamine. 3) The third pathway (phosphatidylcholine biosynthesis III) depends on an initial N-methylation with phospho-base phosphoethanolamine, and followed by two downstream N-methylations on phosphatidyl-bases, phosphatidyl-N-methylethanolamine and phosphatidyl-N-dimethylethanolamine. In plants, phosphatidyl-N-methylethanolamine is believed to be derived from CDP-methylethanolamine, whereas in animals, it is a direct methylation product from phosphatidylethanolamine [PMID 438165]. 4) The fourth pathway (phosphatidylcholine biosynthesis IV) depends on two N-methylations with phospho-base phosphoethanolamine and phospho-N-methylethanolamine, followed by a downstream N-methylation on phosphatidyl-base phosphatidyl-N-dimethylethanolamine. 5) The fifth pathway (phosphatidylcholine biosynthesis V) depends on the direct conversion of the phosphatidyl-base phosphatidylethanolamine to phosphatidylcholine by successive methylations. 6) The sixth pathway (phosphatidylcholine biosynthesis VI) involves a one-step direct condensation of choline with CDP-diacylglycerol to form phosphatidylcholine by the bacterial enzyme phosphatidylcholine synthase (EC 2.7.8.24). About This Pathway This pathway depends on choline kinase and on the availability of choline. Animals obtain choline, an essential nutrient, primarily from the diet. They can also produce choline by conversion of phosphatidylethanolamine to phosphatidylcholine (see 5 above) followed by catabolism of phosphatidylcholine to choline (see pathway phospholipases) (reviewed in [PMID 18204095]). The yeast Saccharomyces cerevisiae also utilizes the pathway shown here, although the methylation pathway shown in phosphatidylcholine biosynthesis V is its primary pathway. In the pathway shown here, either exogenous choline is taken up by active transport, or endogenous choline can be obtained from phosphatidylcholine turnover (reviewed in [PMID 17010666, 16246068]). It is generally accepted that plants produce phosphatidylcholine via a mixed CDP-choline and methylation pathway (in [PMID 15147879]) (see pathway superpathway of phosphatidylcholine biosynthesis). Choline kinase activity has been reported from a number of plants such as Arabidopsis [PMID 15147879], soybean [PMID 8934624] and castor bean [PMID 2925673]. In Arabidopsis, this pathway is significant when the plants are under salt stress [PMID 2925673]. In addition, this pathway has been identified in the bacterium Treponema denticola [PMID 14756787].
